A KEGG organism pathway
Organism: Thermomonas aquatica (Prokaryotes > Bacteria > other Gammaproteobacteria > Thermomonas)
Projected from a reference pathway through KEGG orthologs, so not all of it need apply to this organism.

Interactions and regulation (reference wiring, genes placed by orthology):
* FHQ07_11460 [ampC] inhibits beta-Lactam antibiotics.
* beta-Lactam antibiotics indirectly activates FHQ07_09515 [ampG].
* FHQ07_09515 [ampG] indirectly activates nagZ.

Genes:
* FHQ07_09515: AmpG family muropeptide MFS transporter [K08218]
* nagZ (FHQ07_03005): beta-N-acetylhexosaminidase [K01207; EC 3.2.1.52]
* FHQ07_11460: beta-lactamase family protein [K01467; EC 3.5.2.6]

This pathway is beta-Lactam resistance - Thermomonas aquatica.
KEGG pathway thes01501
Class: Human Diseases > Drug resistance: antimicrobial
